Pathway: Purine metabolism - Lonsdalea populi
KEGG pathway lpop00230
Organism: Lonsdalea populi (Prokaryotes > Bacteria > Enterobacteria > Lonsdalea)
Derived from the reference map by orthology, which does not show that the pathway is active here.
Class: Metabolism > Nucleotide metabolism

De novo purine biosynthesis, PRPP + glutamine => IMP (module M00048, complete in this genome)
1. 5-Phospho-alpha-D-ribose 1-diphosphate + L-Glutamine => 5-Phosphoribosylamine. 5-Phosphoribosylamine + Diphosphate + L-Glutamate <=> L-Glutamine + 5-Phospho-alpha-D-ribose 1-diphosphate + H2O (R01072, EC 2.4.2.14). Catalysed by amidophosphoribosyltransferase: purF (I6N93_11080).
2. 5-Phosphoribosylamine => 5'-Phosphoribosylglycinamide. ATP + 5-Phosphoribosylamine + Glycine <=> ADP + Orthophosphate + 5'-Phosphoribosylglycinamide (R04144, EC 6.3.4.13). Catalysed by phosphoribosylamine---glycine ligase: purD (I6N93_15910).
3. 5'-Phosphoribosylglycinamide => 5'-Phosphoribosyl-N-formylglycinamide. 10-Formyltetrahydrofolate + 5'-Phosphoribosylglycinamide <=> Tetrahydrofolate + 5'-Phosphoribosyl-N-formylglycinamide (R04325, EC 2.1.2.2). Catalysed by phosphoribosylglycinamide formyltransferase 1: purN (I6N93_05125), I6N93_10675, purN (I6N93_13660). Alternatively: Formate + ATP + 5'-Phosphoribosylglycinamide <=> ADP + Orthophosphate + 5'-Phosphoribosyl-N-formylglycinamide (R06974, EC 6.3.1.21). Catalysed by phosphoribosylglycinamide formyltransferase 2: purT (I6N93_08720).
4. 5'-Phosphoribosyl-N-formylglycinamide => 2-(Formamido)-N1-(5'-phosphoribosyl)acetamidine. ATP + 5'-Phosphoribosyl-N-formylglycinamide + L-Glutamine + H2O <=> ADP + Orthophosphate + 2-(Formamido)-N1-(5'-phosphoribosyl)acetamidine + L-Glutamate (R04463, EC 6.3.5.3). Catalysed by phosphoribosylformylglycinamidine synthase: purL (I6N93_11935).
5. 2-(Formamido)-N1-(5'-phosphoribosyl)acetamidine => Aminoimidazole ribotide. ATP + 2-(Formamido)-N1-(5'-phosphoribosyl)acetamidine <=> ADP + Orthophosphate + Aminoimidazole ribotide (R04208, EC 6.3.3.1). Catalysed by phosphoribosylformylglycinamidine cyclo-ligase: purM (I6N93_05130).
6. Aminoimidazole ribotide => 5-Carboxyamino-1-(5-phospho-D-ribosyl)imidazole. ATP + Aminoimidazole ribotide + HCO3- <=> ADP + Orthophosphate + 5-Carboxyamino-1-(5-phospho-D-ribosyl)imidazole (R07404, EC 6.3.4.18). Catalysed by 5-(carboxyamino)imidazole ribonucleotide synthase: purK (I6N93_11550).
7. 5-Carboxyamino-1-(5-phospho-D-ribosyl)imidazole <=> 1-(5-Phospho-D-ribosyl)-5-amino-4-imidazolecarboxylate (R07405, EC 5.4.99.18). Catalysed by 5-(carboxyamino)imidazole ribonucleotide mutase: purE (I6N93_11545).
8. 1-(5-Phospho-D-ribosyl)-5-amino-4-imidazolecarboxylate <=> 1-(5'-Phosphoribosyl)-5-amino-4-(N-succinocarboxamide)-imidazole. ATP + 1-(5-Phospho-D-ribosyl)-5-amino-4-imidazolecarboxylate + L-Aspartate <=> ADP + Orthophosphate + 1-(5'-Phosphoribosyl)-5-amino-4-(N-succinocarboxamide)-imidazole (R04591, EC 6.3.2.6). Catalysed by phosphoribosylaminoimidazole-succinocarboxamide synthase: purC (I6N93_05180).
9. 1-(5'-Phosphoribosyl)-5-amino-4-(N-succinocarboxamide)-imidazole <=> 1-(5'-Phosphoribosyl)-5-amino-4-imidazolecarboxamide. 1-(5'-Phosphoribosyl)-5-amino-4-(N-succinocarboxamide)-imidazole <=> Fumarate + 1-(5'-Phosphoribosyl)-5-amino-4-imidazolecarboxamide (R04559, EC 4.3.2.2). Catalysed by adenylosuccinate lyase: purB (I6N93_08575).
10. 1-(5'-Phosphoribosyl)-5-amino-4-imidazolecarboxamide => 1-(5'-Phosphoribosyl)-5-formamido-4-imidazolecarboxamide. 10-Formyltetrahydrofolate + 1-(5'-Phosphoribosyl)-5-amino-4-imidazolecarboxamide <=> Tetrahydrofolate + 1-(5'-Phosphoribosyl)-5-formamido-4-imidazolecarboxamide (R04560, EC 2.1.2.3). Catalysed by phosphoribosylaminoimidazolecarboxamide formyltransferase / IMP cyclohydrolase: purH (I6N93_15905).
11. 1-(5'-Phosphoribosyl)-5-formamido-4-imidazolecarboxamide <=> IMP. IMP + H2O <=> 1-(5'-Phosphoribosyl)-5-formamido-4-imidazolecarboxamide (R01127, EC 3.5.4.10). Catalysed by phosphoribosylaminoimidazolecarboxamide formyltransferase / IMP cyclohydrolase: purH.

Adenine ribonucleotide degradation, AMP => Urate (module M00958, complete in this genome)
1. AMP => IMP. Reaction R00181. No gene is listed for this step.
2. IMP => Inosine. IMP + H2O <=> Inosine + Orthophosphate (R01126, EC 3.1.3.5, 3.1.3.-). Catalysed by 5'-nucleotidase / UDP-sugar diphosphatase: I6N93_04960; GMP/IMP 5'-nucleotidase: yrfG (I6N93_01230).
3. From the substrate of step 1: AMP => Adenosine. AMP + H2O <=> Adenosine + Orthophosphate (R00183, EC 3.1.3.5). Catalysed by 5'-nucleotidase / UDP-sugar diphosphatase: I6N93_04960.
4. Adenosine => Inosine. Adenosine + H2O <=> Inosine + Ammonia (R01560, EC 3.5.4.4). Catalysed by adenosine deaminase: add (I6N93_07705); purine-nucleoside/S-methyl-5'-thioadenosine phosphorylase / adenosine deaminase: pgeF (I6N93_13170).
5. Inosine <=> Hypoxanthine. Inosine + Orthophosphate <=> Hypoxanthine + alpha-D-Ribose 1-phosphate (R01863, EC 2.4.2.1). Catalysed by purine-nucleoside phosphorylase: deoD (I6N93_13910); purine-nucleoside/S-methyl-5'-thioadenosine phosphorylase / adenosine deaminase: pgeF; purine/pyrimidine-nucleoside phosphorylase: ppnP (I6N93_04555).
6. Hypoxanthine => Xanthine. Hypoxanthine + NAD+ + H2O <=> Xanthine + NADH + H+ (R01768, EC 1.17.1.4). Catalysed by xanthine dehydrogenase small subunit: xdhA (I6N93_10685); xanthine dehydrogenase large subunit: xdhB (I6N93_10680).
7. Xanthine => Urate. Xanthine + NAD+ + H2O <=> Urate + NADH + H+ (R02103, EC 1.17.1.4). Catalysed by xanthine dehydrogenase small subunit: xdhA; xanthine dehydrogenase large subunit: xdhB.

Guanine ribonucleotide biosynthesis, IMP => GDP,GTP (module M00050, complete in this genome)
1. IMP => Xanthosine 5'-phosphate. IMP + NAD+ + H2O <=> Xanthosine 5'-phosphate + NADH + H+ (R01130, EC 1.1.1.205). Catalysed by IMP dehydrogenase: guaB (I6N93_11770).
2. Xanthosine 5'-phosphate => GMP. ATP + Xanthosine 5'-phosphate + Ammonia <=> AMP + Diphosphate + GMP (R01230, EC 6.3.5.2). Catalysed by GMP synthase (glutamine-hydrolysing): I6N93_10910, guaA (I6N93_11765). Alternatively: ATP + Xanthosine 5'-phosphate + L-Glutamine + H2O <=> AMP + Diphosphate + GMP + L-Glutamate (R01231, EC 6.3.5.2). Catalysed by GMP synthase (glutamine-hydrolysing): I6N93_10910, guaA.
3. GMP <=> GDP. ATP + GMP <=> ADP + GDP (R00332, EC 2.7.4.8). Catalysed by guanylate kinase: gmk (I6N93_16610).
4. GDP <=> GTP. ATP + GDP <=> ADP + GTP (R00330, EC 2.7.4.6). Catalysed by nucleoside-diphosphate kinase: ndk (I6N93_11835).

Adenine ribonucleotide biosynthesis, IMP => ADP,ATP (module M00049, complete in this genome)
1. IMP => N6-(1,2-Dicarboxyethyl)-AMP. GTP + IMP + L-Aspartate <=> GDP + Orthophosphate + N6-(1,2-Dicarboxyethyl)-AMP (R01135, EC 6.3.4.4). Catalysed by adenylosuccinate synthase: I6N93_01905.
2. N6-(1,2-Dicarboxyethyl)-AMP => AMP. N6-(1,2-Dicarboxyethyl)-AMP <=> Fumarate + AMP (R01083, EC 4.3.2.2). Catalysed by adenylosuccinate lyase: purB.
3. AMP <=> ADP. ATP + AMP <=> 2 ADP (R00127, EC 2.7.4.3). Catalysed by adenylate kinase: adk (I6N93_04940).
4. ADP <=> ATP. ATP + NDP <=> ADP + Nucleoside triphosphate (R00331, EC 2.7.4.6). Catalysed by nucleoside-diphosphate kinase: ndk.

Deoxyribonucleotide biosynthesis, ADP/GDP/CDP/UDP => dATP/dGTP/dCTP/dUTP (module M00053, complete in this genome)
1. ADP => dADP. dADP + Thioredoxin disulfide + H2O <=> Thioredoxin + ADP (R02017, EC 1.17.4.1). Catalysed by ribonucleoside-diphosphate reductase alpha chain: nrdE (I6N93_03765), nrdA (I6N93_04995); ribonucleoside-diphosphate reductase beta chain: nrdF (I6N93_03760), nrdB (I6N93_04990).
2. dADP <=> dATP. ATP + dADP <=> ADP + dATP (R01137, EC 2.7.4.6). Catalysed by nucleoside-diphosphate kinase: ndk.
3. New starting compound: GDP => dGDP. dGDP + Thioredoxin disulfide + H2O <=> GDP + Thioredoxin (R02019, EC 1.17.4.1). Catalysed by ribonucleoside-diphosphate reductase alpha chain: nrdE, nrdA; ribonucleoside-diphosphate reductase beta chain: nrdF, nrdB.
4. dGDP <=> dGTP. ATP + dGDP <=> ADP + dGTP (R01857, EC 2.7.4.6). Catalysed by nucleoside-diphosphate kinase: ndk.
5. New starting compound: CDP => dCDP. dCDP + Thioredoxin disulfide + H2O <=> Thioredoxin + CDP (R02024, EC 1.17.4.1). Catalysed by ribonucleoside-diphosphate reductase alpha chain: nrdE, nrdA; ribonucleoside-diphosphate reductase beta chain: nrdF, nrdB.
6. dCDP => dCTP. ATP + dCDP <=> ADP + dCTP (R02326, EC 2.7.4.6). Catalysed by nucleoside-diphosphate kinase: ndk.
7. New starting compound: UDP => dUDP. dUDP + Thioredoxin disulfide + H2O <=> Thioredoxin + UDP (R02018, EC 1.17.4.1). Catalysed by ribonucleoside-diphosphate reductase alpha chain: nrdE, nrdA; ribonucleoside-diphosphate reductase beta chain: nrdF, nrdB.
8. dUDP => dUTP. ATP + dUDP <=> ADP + dUTP (R02331, EC 2.7.4.6). Catalysed by nucleoside-diphosphate kinase: ndk.

Guanine ribonucleotide degradation, GMP => Urate (module M00959, complete in this genome)
1. GMP => Guanosine. GMP + H2O <=> Guanosine + Orthophosphate (R01227, EC 3.1.3.5, 3.1.3.-). Catalysed by 5'-nucleotidase / UDP-sugar diphosphatase: I6N93_04960; GMP/IMP 5'-nucleotidase: yrfG.
2. Guanosine <=> Guanine. Guanosine + Orthophosphate <=> Guanine + alpha-D-Ribose 1-phosphate (R02147, EC 2.4.2.1). Catalysed by purine-nucleoside phosphorylase: deoD; purine-nucleoside/S-methyl-5'-thioadenosine phosphorylase / adenosine deaminase: pgeF; purine/pyrimidine-nucleoside phosphorylase: ppnP.
3. Guanine => Xanthine. Guanine + H2O <=> Xanthine + Ammonia (R01676, EC 3.5.4.3). Catalysed by guanine deaminase: guaD (I6N93_08665).
4. Xanthine => Urate. Reaction R02103 (xdhA, xdhB), as in step 7 of module M00958.

Further reactions
- (S)-Allantoin <=> Allantoate. (S)-Allantoin + H2O <=> Allantoate (R02425, EC 3.5.2.5). Catalysed by allantoinase: puuE (I6N93_03285).
- D-Ribose 5-phosphate => 5-Phospho-alpha-D-ribose 1-diphosphate. ATP + D-Ribose 5-phosphate <=> AMP + 5-Phospho-alpha-D-ribose 1-diphosphate (R01049, EC 2.7.6.1). Catalysed by ribose-phosphate pyrophosphokinase: prs (I6N93_07920).
- 1-(5'-Phosphoribosyl)-5-amino-4-imidazolecarboxamide <=> 5-Amino-4-imidazolecarboxyamide. 1-(5'-Phosphoribosyl)-5-amino-4-imidazolecarboxamide + Diphosphate <=> 5-Amino-4-imidazolecarboxyamide + 5-Phospho-alpha-D-ribose 1-diphosphate (R04378, EC 2.4.2.7). Catalysed by adenine phosphoribosyltransferase: apt (I6N93_04915).
- AMP => Adenine. AMP + H2O <=> Adenine + D-Ribose 5-phosphate (R00182, EC 3.2.2.4). Catalysed by AMP nucleosidase: I6N93_05885; pyrimidine/purine-5'-nucleotide nucleosidase: I6N93_04345.
- Hypoxanthine => IMP. IMP + Diphosphate <=> Hypoxanthine + 5-Phospho-alpha-D-ribose 1-diphosphate (R01132, EC 2.4.2.8). Catalysed by hypoxanthine phosphoribosyltransferase: hpt (I6N93_12310).
- Adenine <=> Deoxyadenosine. Deoxyadenosine + Orthophosphate <=> Adenine + 2-Deoxy-D-ribose 1-phosphate (R02557, EC 2.4.2.1). Catalysed by purine-nucleoside phosphorylase: deoD.
- dAMP <=> dADP. ATP + dAMP <=> ADP + dADP (R01547, EC 2.7.4.3). Catalysed by adenylate kinase: adk.
- dAMP <=> Deoxyadenosine. dAMP + H2O <=> Deoxyadenosine + Orthophosphate (R02088, EC 3.1.3.5, 3.1.3.89). Catalysed by 5'-deoxynucleotidase: yfbR (I6N93_11005); 5'-nucleotidase / UDP-sugar diphosphatase: I6N93_04960.
- Deoxyadenosine => Deoxyinosine. Deoxyadenosine + H2O <=> Deoxyinosine + Ammonia (R02556, EC 3.5.4.4). Catalysed by adenosine deaminase: add.
- Deoxyinosine <=> Hypoxanthine. Deoxyinosine + Orthophosphate <=> Hypoxanthine + 2-Deoxy-D-ribose 1-phosphate (R02748, EC 2.4.2.1). Catalysed by purine-nucleoside phosphorylase: deoD.
- AMP <=> Adenine. AMP + Diphosphate <=> Adenine + 5-Phospho-alpha-D-ribose 1-diphosphate (R00190, EC 2.4.2.7). Catalysed by adenine phosphoribosyltransferase: apt.
- Adenosine <=> Adenine. Adenosine + Orthophosphate <=> Adenine + alpha-D-Ribose 1-phosphate (R01561, EC 2.4.2.1). Catalysed by purine-nucleoside phosphorylase: deoD; purine-nucleoside/S-methyl-5'-thioadenosine phosphorylase / adenosine deaminase: pgeF; purine/pyrimidine-nucleoside phosphorylase: ppnP.
- Xanthine => Xanthosine 5'-phosphate. Xanthosine 5'-phosphate + Diphosphate <=> Xanthine + 5-Phospho-alpha-D-ribose 1-diphosphate (R02142, EC 2.4.2.22, 2.4.2.8). Catalysed by hypoxanthine phosphoribosyltransferase: hpt; xanthine phosphoribosyltransferase: gpt (I6N93_03425).
- Xanthosine 5'-phosphate => Xanthosine. Xanthosine 5'-phosphate + H2O <=> Xanthosine + Orthophosphate (R02719, EC 3.1.3.5). Catalysed by 5'-nucleotidase / UDP-sugar diphosphatase: I6N93_04960.
- Xanthosine <=> Xanthine. Xanthosine + Orthophosphate <=> Xanthine + alpha-D-Ribose 1-phosphate (R02297, EC 2.4.2.1). Catalysed by purine-nucleoside phosphorylase: deoD; purine/pyrimidine-nucleoside phosphorylase: ppnP.
- (S)-Allantoin <=> (R)(-)-Allantoin (R03925, EC 5.1.99.3). Catalysed by allantoin racemase: I6N93_03280.
- Allantoate => (S)-Ureidoglycine. Allantoate + H2O <=> (S)-Ureidoglycine + Ammonia + CO2 (R02423, EC 3.5.3.9). Catalysed by allantoate deiminase: hpxK (I6N93_03345).
- Oxalureate => Oxamate + Carbamoyl phosphate. Carbamoyl phosphate + Oxamate <=> Orthophosphate + Oxalureate (R02937, EC 2.1.3.5). Catalysed by oxamate carbamoyltransferase: I6N93_03295.
- Oxamate => Oxalate + Ammonia. Oxamate + H2O <=> Oxalate + Ammonia (R11617, EC 3.5.1.126). Catalysed by oxamate amidohydrolase: I6N93_03305.
- (S)-Ureidoglycine => Glycine + Oxalureate. (S)-Ureidoglycine + Glyoxylate <=> Glycine + Oxalureate (R10908, EC 2.6.1.112). Catalysed by (S)-ureidoglycine---glyoxylate transaminase: I6N93_03340.
- P1,P4-Bis(5'-adenosyl)tetraphosphate => ADP. P1,P4-Bis(5'-adenosyl)tetraphosphate + H2O <=> 2 ADP (R00125, EC 3.6.1.41). Catalysed by bis(5'-nucleosyl)-tetraphosphatase (symmetrical): apaH (I6N93_02220).
- ATP => AMP. ATP + H2O <=> AMP + Diphosphate (R00087, EC 3.6.1.9). Catalysed by nucleoside triphosphate diphosphatase: mazG (I6N93_03015).
- ATP => 3',5'-Cyclic AMP. ATP <=> 3',5'-Cyclic AMP + Diphosphate (R00089, EC 4.6.1.1). Catalysed by adenylate cyclase, class 1: I6N93_01030; adenylate cyclase, class 2: cyaB (I6N93_09735).
- 3',5'-Cyclic AMP => AMP. 3',5'-Cyclic AMP + H2O <=> AMP (R00191, EC 3.1.4.53). Catalysed by 3',5'-cyclic-AMP phosphodiesterase: cpdA (I6N93_15405).
- ATP => dATP. ATP + Formate <=> dATP + CO2 + H2O (R11634, EC 1.1.98.6). Catalysed by ribonucleoside-triphosphate reductase (formate): nrdD (I6N93_15275).
- GMP => IMP. IMP + Ammonia + NADP+ <=> GMP + NADPH + H+ (R01134, EC 1.7.1.7). Catalysed by GMP reductase: I6N93_02505.
- Guanine => GMP. GMP + Diphosphate <=> Guanine + 5-Phospho-alpha-D-ribose 1-diphosphate (R01229, EC 2.4.2.22, 2.4.2.8). Catalysed by hypoxanthine phosphoribosyltransferase: hpt; xanthine phosphoribosyltransferase: gpt.
- dGTP => dGMP. dGTP + H2O <=> dGMP + Diphosphate (R01855, EC 3.6.1.-). Catalysed by XTP/dITP diphosphohydrolase: I6N93_02740.
- dGMP <=> Deoxyguanosine. dGMP + H2O <=> Deoxyguanosine + Orthophosphate (R01968, EC 3.1.3.5, 3.1.3.89). Catalysed by 5'-deoxynucleotidase: yfbR; 5'-nucleotidase / UDP-sugar diphosphatase: I6N93_04960.
- dGMP <=> dGDP. ATP + dGMP <=> ADP + dGDP (R02090, EC 2.7.4.8). Catalysed by guanylate kinase: gmk.
- N6-Succino-2-amino-2'-deoxyadenylate => dZMP. N6-Succino-2-amino-2'-deoxyadenylate <=> dZMP + Fumarate (R12851, EC 4.3.2.2). Catalysed by adenylosuccinate lyase: purB.
- dZMP => dZDP. dZMP + ATP <=> dZDP + ADP (R12852, EC 2.7.4.8). Catalysed by guanylate kinase: gmk.
- dZDP => dZTP. dZDP + ATP <=> dZTP + ADP (R12853, EC 2.7.4.6). Catalysed by nucleoside-diphosphate kinase: ndk.
- Deoxyguanosine <=> Guanine. Deoxyguanosine + Orthophosphate <=> Guanine + 2-Deoxy-D-ribose 1-phosphate (R01969, EC 2.4.2.1). Catalysed by purine-nucleoside phosphorylase: deoD.
- dGTP => Deoxyguanosine. dGTP + H2O <=> Deoxyguanosine + Triphosphate (R01856, EC 3.1.5.1). Catalysed by dGTPase: dgt (I6N93_12205).
- GTP => GMP. GTP + H2O <=> GMP + Diphosphate (R00426, EC 3.6.1.9). Catalysed by nucleoside triphosphate diphosphatase: mazG.
- GTP => Guanosine 3'-diphosphate 5'-triphosphate. ATP + GTP <=> AMP + Guanosine 3'-diphosphate 5'-triphosphate (R00429, EC 2.7.6.5). Catalysed by GTP pyrophosphokinase: relA (I6N93_03010); GTP diphosphokinase / guanosine-3',5'-bis(diphosphate) 3'-diphosphatase: spoT (I6N93_16620).
- Guanosine 3'-diphosphate 5'-triphosphate <=> Guanosine 3',5'-bis(diphosphate). Guanosine 3'-diphosphate 5'-triphosphate + H2O <=> Guanosine 3',5'-bis(diphosphate) + Orthophosphate (R03409, EC 3.6.1.11, 3.6.1.40). Catalysed by exopolyphosphatase / guanosine-5'-triphosphate,3'-diphosphate pyrophosphatase: gppA (I6N93_00890), I6N93_10885, ppx (I6N93_11565).
- Guanosine 3',5'-bis(diphosphate) <=> GDP. Guanosine 3',5'-bis(diphosphate) + H2O <=> GDP + Diphosphate (R00336, EC 3.1.7.2). Catalysed by GTP diphosphokinase / guanosine-3',5'-bis(diphosphate) 3'-diphosphatase: spoT.
- GTP => 3',5'-Cyclic GMP. GTP <=> 3',5'-Cyclic GMP + Diphosphate (R00434, EC 4.6.1.1). Catalysed by adenylate cyclase, class 1: I6N93_01030; adenylate cyclase, class 2: cyaB.
- GTP => dGTP. GTP + Formate <=> dGTP + CO2 + H2O (R11633, EC 1.1.98.6). Catalysed by ribonucleoside-triphosphate reductase (formate): nrdD.
- ITP => IDP. ITP + H2O <=> IDP + Orthophosphate (R00719, EC 3.6.1.73). Catalysed by inosine/xanthosine triphosphatase: yjjX (I6N93_02045), I6N93_13645.
- IDP <=> ITP. ATP + IDP <=> ADP + ITP (R00722, EC 2.7.4.6). Catalysed by nucleoside-diphosphate kinase: ndk.
- ITP => IMP. ITP + H2O <=> IMP + Diphosphate (R00720, EC 3.6.1.66). Catalysed by XTP/dITP diphosphohydrolase: I6N93_02740; nucleoside triphosphate diphosphatase: mazG.
- ADP-ribose => D-Ribose 5-phosphate. ADP-ribose + H2O <=> AMP + D-Ribose 5-phosphate (R01054, EC 3.6.1.13, 3.6.1.-). Catalysed by ADP-ribose diphosphatase: nudF (I6N93_15415); ADP compounds hydrolase: nudE (I6N93_01240).
- alpha-D-Ribose 1-phosphate <=> D-Ribose 5-phosphate (R01057, EC 5.4.2.2, 5.4.2.7). Catalysed by phosphoglucomutase: pgm (I6N93_05455); phosphopentomutase: deoB (I6N93_13915).
- XTP => Xanthosine 5'-phosphate. XTP + H2O <=> Xanthosine 5'-phosphate + Diphosphate (R02720, EC 3.6.1.66). Catalysed by XTP/dITP diphosphohydrolase: I6N93_02740.
- dIDP <=> dITP. ATP + dIDP <=> ADP + dITP (R03530, EC 2.7.4.6). Catalysed by nucleoside-diphosphate kinase: ndk.
- dITP => 2'-Deoxyinosine 5'-phosphate. dITP + H2O <=> 2'-Deoxyinosine 5'-phosphate + Diphosphate (R03531, EC 3.6.1.66). Catalysed by XTP/dITP diphosphohydrolase: I6N93_02740.
- Sulfate => Adenylyl sulfate. ATP + Sulfate <=> Diphosphate + Adenylyl sulfate (R00529, EC 2.7.7.4). Catalysed by sulfate adenylyltransferase subunit 1: cysN (I6N93_03070); sulfate adenylyltransferase subunit 2: cysD (I6N93_03065).
- Adenylyl sulfate => 3'-Phosphoadenylyl sulfate. ATP + Adenylyl sulfate <=> ADP + 3'-Phosphoadenylyl sulfate (R00509, EC 2.7.1.25). Catalysed by adenylylsulfate kinase: cysC (I6N93_03075).

Modules complete in this genome
- De novo purine biosynthesis, PRPP + glutamine => IMP (M00048)
- Adenine ribonucleotide biosynthesis, IMP => ADP,ATP (M00049)
- Guanine ribonucleotide biosynthesis, IMP => GDP,GTP (M00050)
- Deoxyribonucleotide biosynthesis, ADP/GDP/CDP/UDP => dATP/dGTP/dCTP/dUTP (M00053)
- PRPP biosynthesis, ribose-5P => PRPP (M00005)
- Guanine ribonucleotide degradation, GMP => Urate (M00959)
- Adenine ribonucleotide degradation, AMP => Urate (M00958)
